Nub1
Organism: Rattus norvegicus (translated from human by orthology)
Identifier: A0A8I5Y4X4

Regulation collected from pathway and interaction resources:
- A0A8I6G5V3 activates Nub1 [SIGNOR; PMID 28099510]
- E2f4 regulates transcription of Nub1 [HTRIdb; PMID 17531812]
- Binding partners, no direction known: Aipl1 [BioGRID, HINT, HPRD, Lit-BM-17; PMID 15180275, 22347407, 12374762, 15081406]; Nedd8 [HINT, HPRD, Lit-BM-17, SPIKE; PMID 11259415, 11585840, 12816948, 16877356, 17549501, 20101219, 34642328, 16503656]; Psmd4 [HINT, HPRD, Lit-BM-17; PMID 11585840, 16171779, 22434192]; Sncaip [BioGRID, HINT, Lit-BM-17; PMID 16877356, 17549501]; Terf1 [IntAct, Lit-BM-17; PMID 27214791]; Ubd [HINT, HPRD, Lit-BM-17; PMID 14757770, 16707496, 22434192, 33961781]; Vcp [HINT, LMPID; PMID 24019527, 24100225]